Organism: Sus scrofa
Source: Rat Genome Database Pathway Ontology annotations
Evidence codes: ISO sequence orthology

Genes annotated directly (4):
- EFNA2 (ephrin A2): ISO from PID; ISO PMID:10792438
- EFNA3 (ephrin A3): ISO from PID; ISO PMID:10954848
- EFNB1 (ephrin B1): ISO from PID; ISO PMID:12139920
- EFNB3 (ephrin B3): ISO from PID; ISO PMID:12963092

Genes annotated directly: ISO from PID (80):
- ACP1 (acid phosphatase 1)
- ARHGAP35 (Rho GTPase activating protein 35)
- ARHGEF15 (Rho guanine nucleotide exchange factor 15)
- BCAR1 (BCAR1 scaffold protein, Cas family member)
- BLK (BLK proto-oncogene, Src family tyrosine kinase)
- CBL (Cbl proto-oncogene)
- CDC42 (cell division cycle 42)
- CDK5 (cyclin dependent kinase 5)
- CRK (CRK proto-oncogene, adaptor protein)
- CRKL (CRK like proto-oncogene, adaptor protein)
- CXCR4 (C-X-C motif chemokine receptor 4)
- DNM1 (dynamin 1)
- EFNA1 (ephrin A1)
- EFNA5 (ephrin A5)
- EFNB2 (ephrin B2)
- EPHA1 (EPH receptor A1)
- EPHA2 (EPH receptor A2)
- EPHA3 (EPH receptor A3)
- EPHA4 (EPH receptor A4)
- EPHA5 (EPH receptor A5)
- EPHA6 (EPH receptor A6)
- EPHA7 (EPH receptor A7)
- EPHA8 (EPH receptor A8)
- EPHB1 (EPH receptor B1)
- EPHB2 (EPH receptor B2)
- EPHB3 (EPH receptor B3)
- EPHB4 (EPH receptor B4)
- FGA (fibrinogen alpha chain)
- FGB (fibrinogen beta chain)
- FGG (fibrinogen gamma chain)
- FGR (FGR proto-oncogene, Src family tyrosine kinase)
- FYN (FYN proto-oncogene, Src family tyrosine kinase)
- GRB2 (growth factor receptor bound protein 2)
- GRB7 (growth factor receptor bound protein 7)
- GRIA1 (glutamate ionotropic receptor AMPA type subunit 1)
- HCK (HCK proto-oncogene, Src family tyrosine kinase)
- HRAS (HRas proto-oncogene, GTPase)
- INPPL1 (inositol polyphosphate phosphatase like 1)
- ITGA2B (integrin subunit alpha 2b)
- ITGB3 (integrin subunit beta 3)
- ITSN1 (intersectin 1)
- KALRN (kalirin RhoGEF kinase)
- LCK (LCK proto-oncogene, Src family tyrosine kinase)
- LYN (LYN proto-oncogene, Src family tyrosine kinase)
- MAP2K1 (mitogen-activated protein kinase kinase 1)
- MAP2K4 (mitogen-activated protein kinase kinase 4)
- MAP3K7 (mitogen-activated protein kinase kinase kinase 7)
- MAP4K4 (mitogen-activated protein kinase kinase kinase kinase 4)
- MAPK1 (mitogen-activated protein kinase 1)
- MAPK3 (mitogen-activated protein kinase 3)
- MAPK8 (mitogen-activated protein kinase 8)
- NCK1 (NCK adaptor protein 1)
- NCK2 (NCK adaptor protein 2)
- NGEF (neuronal guanine nucleotide exchange factor)
- NRAS (NRAS proto-oncogene, GTPase)
- PAK1 (p21 (RAC1) activated kinase 1)
- PIK3CA (phosphatidylinositol-4,5-bisphosphate 3-kinase catalytic subunit alpha)
- PIK3CG (phosphatidylinositol-4,5-bisphosphate 3-kinase catalytic subunit gamma)
- PIK3R1 (phosphoinositide-3-kinase regulatory subunit 1)
- PIK3R5 (phosphoinositide-3-kinase regulatory subunit 5)
- PIK3R6 (phosphoinositide-3-kinase regulatory subunit 6)
- PLCG1 (phospholipase C gamma 1)
- PTPN13 (protein tyrosine phosphatase non-receptor type 13)
- PXN (paxillin)
- RAC1 (Rac family small GTPase 1)
- RAP1A (RAP1A, member of RAS oncogene family)
- RAP1B (RAP1B, member of RAS oncogene family)
- RASA1 (RAS p21 protein activator 1)
- RGS3 (regulator of G protein signaling 3)
- RHOA (ras homolog family member A)
- ROCK1 (Rho associated coiled-coil containing protein kinase 1)
- RRAS (RAS related)
- SRC (SRC proto-oncogene, non-receptor tyrosine kinase)
- SYNJ1 (synaptojanin 1)
- TF (transferrin)
- TIAM1 (TIAM Rac1 associated GEF 1)
- VAV2 (vav guanine nucleotide exchange factor 2)
- VAV3 (vav guanine nucleotide exchange factor 3)
- WASL (WASP like actin nucleation promoting factor)
- YES1 (YES proto-oncogene 1, Src family tyrosine kinase)

Pathway: ephrin - ephrin receptor bidirectional signaling axis
Ephrins and their receptors constitute a bidirectional signaling pathway transducing forward signals through the receptors and reverse signals through the ephrins that influence the behavior of both interacting cells. The Eph/ephrin axis plays important roles in cell morphology, adhesion and migration. Its disruption has been implicated in several human cancers.
Identifier: PW:0000322
Synonyms: eph/ephrin receptor bidirectional signaling axis
Parent terms: is a cell-cell signaling pathway
